Organism: Flavobacterium reichenbachii. Proteins placed by automatic annotation (unreviewed entries).

Sub-pathway: heme O from protoheme
Step 1 of 1: heme o synthase (EC 2.5.1.141). Genes: ctaB (IW19_15480, A0A085ZQV9)
  heme b + (2E,6E)-farnesyl diphosphate + H2O = Fe(II)-heme o + diphosphate [RHEA:28070]

Pathway: heme O biosynthesis (porphyrin-containing compound metabolism) in Flavobacterium reichenbachii.
